MapMan bin: Cellular respiration > tricarboxylic acid cycle > 2-oxoglutarate dehydrogenase complex > component E1
Species: Ananas comosus
Database: MapMan bin assignment (PLAZA 5.0)
Identifier: 2.3.4.1
Parent bin: Cellular respiration > tricarboxylic acid cycle > 2-oxoglutarate dehydrogenase complex

Genes assigned to this bin (3):
- Aco010969
- LOC109718221 (2-oxoglutarate dehydrogenase, mitochondrial-like)
- LOC109723651 (2-oxoglutarate dehydrogenase, mitochondrial-like)
